# Butanoate metabolism - Methylomagnum ishizawai
KEGG pathway misz00650
Organism: Methylomagnum ishizawai (Prokaryotes > Bacteria > other Gammaproteobacteria > Methylomagnum)
The steps and any description are KEGG's general ones. This genome's genes are matched to them by orthology.
Class: Metabolism > Carbohydrate metabolism

[Reactions]
Acetyl-CoA <=> Acetoacetyl-CoA. 2 Acetyl-CoA <=> CoA + Acetoacetyl-CoA (R00238, EC 2.3.1.9). Catalysed by acetyl-CoA C-acetyltransferase: atoB (MishRS11D_03820).
Succinate semialdehyde => Succinate. Succinate semialdehyde + NAD+ + H2O <=> Succinate + NADH + H+ (R00713, EC 1.2.1.16). Catalysed by succinate-semialdehyde dehydrogenase / glutarate-semialdehyde dehydrogenase: MishRS11D_17340.
Succinate semialdehyde => Succinate. Succinate semialdehyde + NADP+ + H2O <=> Succinate + NADPH + H+ (R00714, EC 1.2.1.16, 1.2.1.79). Catalysed by succinate-semialdehyde dehydrogenase / glutarate-semialdehyde dehydrogenase: MishRS11D_17340.
Succinate <=> Fumarate. Quinone + Succinate <=> Hydroquinone + Fumarate (R02164, EC 1.3.5.1). Catalysed by succinate dehydrogenase flavoprotein subunit: MishRS11D_24150; succinate dehydrogenase iron-sulfur subunit: sdhB (MishRS11D_24140); succinate dehydrogenase cytochrome b subunit: MishRS11D_24170; succinate dehydrogenase membrane anchor subunit: sdhD (MishRS11D_24160).
Pyruvate => (S)-2-Acetolactate. (S)-2-Acetolactate + CO2 <=> 2 Pyruvate (R00226, EC 2.2.1.6). Catalysed by acetolactate synthase I/II/III large subunit: MishRS11D_23470, ilvI (MishRS11D_29160); acetolactate synthase I/III small subunit: ilvH (MishRS11D_29170).
Pyruvate => Acetyl-CoA. 2 Reduced ferredoxin + Acetyl-CoA + CO2 + 2 H+ <=> 2 Oxidized ferredoxin + Pyruvate + CoA (R01196, EC 1.2.7.1). Catalysed by pyruvate-ferredoxin/flavodoxin oxidoreductase: nifJ-1 (MishRS11D_17730).
(R)-3-Hydroxybutanoyl-CoA <=> Acetoacetyl-CoA. (R)-3-Hydroxybutanoyl-CoA + NADP+ <=> Acetoacetyl-CoA + NADPH + H+ (R01977, EC 1.1.1.36). Catalysed by acetoacetyl-CoA reductase: phbB-1 (MishRS11D_03830).
(R)-3-Hydroxybutanoyl-CoA <=> Poly-beta-hydroxybutyrate. n (R)-3-Hydroxybutanoyl-CoA <=> Poly-beta-hydroxybutyrate + n CoA (R04254, EC 2.3.1.304). Catalysed by poly[(R)-3-hydroxyalkanoate] polymerase subunit PhaC: phbC (MishRS11D_03780); poly[(R)-3-hydroxyalkanoate] polymerase subunit PhaE: MishRS11D_03790.
Glutaconyl-1-CoA => Crotonoyl-CoA. Glutaconyl-1-CoA <=> Crotonoyl-CoA + CO2 (R03028, EC 1.3.8.6, 7.2.4.5). Catalysed by carboxybiotin decarboxylase: MishRS11D_29330.
